Organism: Actinidia chinensis
Source: MapMan bin assignment (PLAZA 5.0)

Genes assigned to this bin (3):
- Actinidia01754
- Actinidia15674
- Actinidia15993

MapMan bin: Lipid metabolism > lipid degradation > phospholipase activities > phospholipase D activities > phospholipase D (PLD-alpha)
Identifier: 5.7.2.4.1
Parent bin: Lipid metabolism > lipid degradation > phospholipase activities > phospholipase D activities
